A KEGG organism pathway
Organism: Candidate division WWE3 bacterium RAAC2_WWE3_1 (Prokaryotes > Bacteria > Bacteria incertae sedis > Bacteria candidate phyla)
Derived from the reference map by orthology, which does not show that the pathway is active here.

## Reactions
- Hydroxypyruvate => D-Glycerate. D-Glycerate + NAD+ <=> Hydroxypyruvate + NADH + H+ (R01388, EC 1.1.1.26). Catalysed by glyoxylate reductase: P147_WWE3C01G0654.
- Glycolate <=> Glyoxylate. Glycolate + NAD+ <=> Glyoxylate + NADH + H+ (R00717, EC 1.1.1.26). Catalysed by glyoxylate reductase: P147_WWE3C01G0654.

The pathway described above: Glyoxylate and dicarboxylate metabolism - Candidate division WWE3 bacterium RAAC2_WWE3_1
KEGG pathway wwe00630
Class: Metabolism > Carbohydrate metabolism
